Organism: Homo sapiens

Components:
DNAL4 (Dynein axonemal light chain 4, UniProt O96015)
STOX1 (Storkhead-box protein 1, UniProt Q6ZVD7)
STOX2 (Storkhead-box protein 2, UniProt Q9P2F5)

hu.MAP: huMAP3_05073.1
Evidence: machine learning method evidence used in automatic assertion (ECO:0008004)

Complex: Predicted complex DNAL4-STOX1-STOX2
Complex Portal accession: CPX-12953